Proline biosynthesis in Iocasia fonsfrigidae NS-1

Genome GCF_017751145.1 (Clostridia); 3 of 4 orthologous groups present.

- ProB, Glutamate 5-kinase (COG0263; EC 2.7.2.11): GM661_RS15360 (WP_230867631.1, 393 aa)
- ProA, Gamma-glutamyl phosphate reductase (COG0014; EC 1.2.1.41): GM661_RS15355 (WP_230867630.1, 418 aa)
- ProC, Pyrroline-5-carboxylate reductase (COG0345; EC 1.5.1.2): GM661_RS15350 (WP_230867629.1, 266 aa)
Not found in this genome: OCDMu (COG2423)
